MapMan bin: DNA damage response > nonhomologous end-joining (NHEJ) repair > DNA ligase (LIG6)
Species: Capsicum annuum
Database: MapMan bin assignment (PLAZA 5.0)
Identifier: 14.4.5
Parent bin: DNA damage response > nonhomologous end-joining (NHEJ) repair

Genes assigned to this bin (1):
- CAN.G625.65
